Pathway: Arginine biosynthesis - Tepidimonas taiwanensis
KEGG pathway ttw00220
Organism: Tepidimonas taiwanensis (Prokaryotes > Bacteria > Betaproteobacteria > Tepidimonas)
Genes are placed on KEGG's reference pathway by orthology. The organism may not use every step.
Class: Metabolism > Amino acid metabolism

[Ornithine biosynthesis, glutamate => ornithine (module M00028, complete in this genome)]
1) L-Glutamate => N-Acetyl-L-glutamate. Acetyl-CoA + L-Glutamate <=> CoA + N-Acetyl-L-glutamate (R00259, EC 2.3.1.1). Catalysed by glutamate N-acetyltransferase / amino-acid N-acetyltransferase: argJ (LCC91_08025); amino-acid N-acetyltransferase: argA (LCC91_06255).
2) N-Acetyl-L-glutamate => N-Acetyl-L-glutamate 5-phosphate. ATP + N-Acetyl-L-glutamate <=> ADP + N-Acetyl-L-glutamate 5-phosphate (R02649, EC 2.7.2.8). Catalysed by acetylglutamate kinase: argB (LCC91_07470).
3) N-Acetyl-L-glutamate 5-phosphate => N-Acetyl-L-glutamate 5-semialdehyde. N-Acetyl-L-glutamate 5-semialdehyde + Orthophosphate + NADP+ <=> N-Acetyl-L-glutamate 5-phosphate + NADPH + H+ (R03443, EC 1.2.1.38). Catalysed by N-acetyl-gamma-glutamyl-phosphate reductase: argC (LCC91_00720).
4) N-Acetyl-L-glutamate 5-semialdehyde => N-Acetylornithine. N-Acetylornithine + 2-Oxoglutarate <=> N-Acetyl-L-glutamate 5-semialdehyde + L-Glutamate (R02283, EC 2.6.1.11). Catalysed by acetylornithine/N-succinyldiaminopimelate aminotransferase: LCC91_02375.
5) N-Acetylornithine <=> L-Ornithine. N-Acetylornithine + L-Glutamate <=> L-Ornithine + N-Acetyl-L-glutamate (R02282, EC 2.3.1.35). Catalysed by glutamate N-acetyltransferase / amino-acid N-acetyltransferase: argJ.

[Arginine biosynthesis, ornithine => arginine (module M00844, complete in this genome)]
1) Carbamoyl phosphate + L-Ornithine => L-Citrulline. Carbamoyl phosphate + L-Ornithine <=> Orthophosphate + L-Citrulline (R01398, EC 2.1.3.3). Catalysed by ornithine carbamoyltransferase: argF (LCC91_02370).
2) L-Citrulline + L-Aspartate => N-(L-Arginino)succinate. ATP + L-Citrulline + L-Aspartate <=> AMP + Diphosphate + N-(L-Arginino)succinate (R01954, EC 6.3.4.5). Catalysed by argininosuccinate synthase: argG (LCC91_06630).
3) N-(L-Arginino)succinate => L-Arginine + Fumarate. N-(L-Arginino)succinate <=> Fumarate + L-Arginine (R01086, EC 4.3.2.1). Catalysed by argininosuccinate lyase: argH (LCC91_07560).

[Ornithine-ammonia cycle (module M00978, partly present)]
1) Ammonia => L-Glutamine. ATP + L-Glutamate + Ammonia <=> ADP + Orthophosphate + L-Glutamine (R00253, EC 6.3.1.2). Catalysed by glutamine synthetase: LCC91_12185, LCC91_13705, glnA (LCC91_07510).
2) L-Glutamine => Carbamoyl phosphate. 2 ATP + L-Glutamine + HCO3- + H2O <=> 2 ADP + Orthophosphate + L-Glutamate + Carbamoyl phosphate (R00575, EC 6.3.5.5). Catalysed by carbamoyl-phosphate synthase large subunit: carB (LCC91_05780); carbamoyl-phosphate synthase small subunit: carA (LCC91_05785).
3) Carbamoyl phosphate => L-Citrulline. Reaction R01398 (argF), as in step 1 of module M00844.
4) L-Citrulline => N-(L-Arginino)succinate. Reaction R01954 (argG), as in step 2 of module M00844.
5) N-(L-Arginino)succinate => L-Arginine. Reaction R01086 (argH), as in step 3 of module M00844.
6) L-Arginine => CO2 + Ammonia. Reaction R13308. No gene is listed for this step.

[Further reactions]
  L-Arginine => L-Ornithine + Urea. L-Arginine + H2O <=> L-Ornithine + Urea (R00551, EC 3.5.3.1). Catalysed by arginase: rocF (LCC91_11675).
  L-Glutamate <=> Ammonia. L-Glutamate + NAD+ + H2O <=> 2-Oxoglutarate + Ammonia + NADH + H+ (R00243, EC 1.4.1.3). Catalysed by glutamate dehydrogenase (NAD(P)+): LCC91_06425.
  L-Glutamate <=> Ammonia. L-Glutamate + NADP+ + H2O <=> 2-Oxoglutarate + Ammonia + NADPH + H+ (R00248, EC 1.4.1.3). Catalysed by glutamate dehydrogenase (NAD(P)+): LCC91_06425.
  L-Glutamine => Ammonia. L-Glutamine + H2O <=> L-Glutamate + Ammonia (R00256, EC 6.3.5.5). Catalysed by carbamoyl-phosphate synthase large subunit: carB; carbamoyl-phosphate synthase small subunit: carA.
  Urea <=> Urea-1-carboxylate. ATP + Urea + HCO3- <=> ADP + Orthophosphate + Urea-1-carboxylate (R00774, EC 6.3.4.6). Catalysed by urea/guanidine carboxylase: uca (LCC91_00875).
  Urea-1-carboxylate => CO2. Urea-1-carboxylate + H2O <=> 2 CO2 + 2 Ammonia (R00005, EC 3.5.1.54). Catalysed by allophanate hydrolase: atzF (LCC91_00880).
  Urea => Ammonia + HCO3-. Urea + 2 H2O <=> HCO3- + 2 Ammonia (R13420, EC 3.5.1.5). Catalysed by urease subunit alpha: ureC (LCC91_04540); urease subunit beta: LCC91_04545; urease subunit gamma: LCC91_04555.
  2-Oxoglutarate => L-Glutamate. L-Alanine + 2-Oxoglutarate <=> Pyruvate + L-Glutamate (R00258, EC 2.6.1.2). Catalysed by alanine-synthesizing transaminase: LCC91_03835.

[Modules complete in this genome]
  Ornithine biosynthesis, glutamate => ornithine (M00028)
  Arginine biosynthesis, ornithine => arginine (M00844)
